TCA / org transformation > TCA
Eucalyptus grandis, MapMan bin assignment (MapMan 3, Phytozome 201)

Identifier: 8.1.1006
Parent bin: TCA / org transformation > TCA

Genes assigned to this bin (1):
- fumarate
